Organism: Mus musculus (translated from human by orthology)
Evidence: text mining, prediction, high-throughput screens or automatic expansion of pathway diagrams; not curated as such by hand

Text-mined or predicted regulation:
1. Transcription factors without a cited paper, each regulates transcription of [this gene product]: Cebpb, Ep300, Foxa1, Foxa2, Hdac2, Hnf4a, Hnf4g, Max, Sp1, Yy1 [ENCODE-distal]; Ctcf, E2f1, Egr1, Prdm14, Tfap2c [PAZAR, DoRothEA confidence D]; Foxk2, Sox6 [ReMap, DoRothEA confidence D]

Target: Nmu
Identifier: Q9QXK8
Protein name: Neuromedin-U